MapMan bin: Photosynthesis > photophosphorylation > Cytb6/f to PS-I electron carriers > cytochrome hemoprotein (Cytc6a)
Species: Allium sativum
Database: MapMan bin assignment (PLAZA 5.0)
Identifier: 1.1.3.2
Parent bin: Photosynthesis > photophosphorylation > Cytb6/f to PS-I electron carriers

Genes assigned to this bin (1):
- Asa7G03792
